# Protein homeostasis > ubiquitin-proteasome system > ubiquitin-fold protein conjugation > SUMO conjugation (sumoylation) > SUMO E3 ligase activities > E3 ligase (HPY2/NSE2)

Organism: Lupinus albus
Source: MapMan bin assignment (PLAZA 5.0)

Genes assigned to this bin (1):
- Lalb_Chr25g0286221

Identifier: 19.2.2.2.4.2
Parent bin: Protein homeostasis > ubiquitin-proteasome system > ubiquitin-fold protein conjugation > SUMO conjugation (sumoylation) > SUMO E3 ligase activities
